Selenocysteinyl-tRNA(Sec) biosynthesis in Burkholderia cenocepacia J2315

Class: Aminoacyl-tRNA biosynthesis. Proteins placed by automatic annotation (unreviewed entries).

Sub-pathway: selenocysteinyl-tRNA(Sec) from L-seryl-tRNA(Sec) (bacterial route)
Step 1 of 1: L-seryl-tRNA(Sec) selenium transferase (EC 2.9.1.1). Genes: selA (BCAM1022, B4EFM9)
  L-seryl-tRNA(Sec) + selenophosphate + H(+) = L-selenocysteinyl-tRNA(Sec) + phosphate [RHEA:22728]
